A KEGG organism pathway
Organism: Salmonella sp. SSDFZ69 (Prokaryotes > Bacteria > Enterobacteria > Salmonella)
Derived from the reference map by orthology, which does not show that the pathway is active here.

Reaction sequence 1
(1) beta-D-Glucose 6-phosphate => D-Glucono-1,5-lactone 6-phosphate. beta-D-Glucose 6-phosphate + NADP+ <=> D-Glucono-1,5-lactone 6-phosphate + NADPH + H+ (R02736, EC 1.1.1.363, 1.1.1.49). Catalysed by glucose-6-phosphate 1-dehydrogenase: zwf (EOS98_09680). Alternatively: beta-D-Glucose 6-phosphate + NAD+ <=> D-Glucono-1,5-lactone 6-phosphate + NADH + H+ (R10907, EC 1.1.1.363). Catalysed by glucose-6-phosphate 1-dehydrogenase: zwf.
(2) D-Glucono-1,5-lactone 6-phosphate => 6-Phospho-D-gluconate. D-Glucono-1,5-lactone 6-phosphate + H2O <=> 6-Phospho-D-gluconate (R02035, EC 3.1.1.31). Catalysed by 6-phosphogluconolactonase: EOS98_15250.
(3) 6-Phospho-D-gluconate => D-Ribulose 5-phosphate. 6-Phospho-D-gluconate + NADP+ <=> D-Ribulose 5-phosphate + CO2 + NADPH + H+ (R01528, EC 1.1.1.44). Catalysed by 6-phosphogluconate dehydrogenase: gndA (EOS98_08585). Alternatively: 6-Phospho-D-gluconate + NAD+ <=> D-Ribulose 5-phosphate + CO2 + NADH + H+ (R10221, EC 1.1.1.343). Catalysed by 6-phosphogluconate dehydrogenase: gndA.
(4) D-Ribulose 5-phosphate <=> D-Xylulose 5-phosphate (R01529, EC 5.1.3.1). Catalysed by ribulose-phosphate 3-epimerase: EOS98_01865, EOS98_21910.
(5) From the product of step 3: D-Ribulose 5-phosphate <=> D-Ribose 5-phosphate. D-Ribose 5-phosphate <=> D-Ribulose 5-phosphate (R01056, EC 5.3.1.6). Catalysed by ribose 5-phosphate isomerase A: rpiA (EOS98_04080).
(6) D-Ribose 5-phosphate + D-Xylulose 5-phosphate <=> Sedoheptulose 7-phosphate + D-Glyceraldehyde 3-phosphate. Sedoheptulose 7-phosphate + D-Glyceraldehyde 3-phosphate <=> D-Ribose 5-phosphate + D-Xylulose 5-phosphate (R01641, EC 2.2.1.1). Catalysed by transketolase: EOS98_07315, EOS98_07320, tkt (EOS98_03990), EOS98_15050, EOS98_15055, tkt (EOS98_06600).
(7) Sedoheptulose 7-phosphate + D-Glyceraldehyde 3-phosphate <=> D-Erythrose 4-phosphate + D-Fructose 6-phosphate (R08575, EC 2.2.1.2). Catalysed by transaldolase: tal (EOS98_19205), tal (EOS98_06605).
(8) D-Erythrose 4-phosphate + D-Xylulose 5-phosphate <=> D-Fructose 6-phosphate + D-Glyceraldehyde 3-phosphate. D-Fructose 6-phosphate + D-Glyceraldehyde 3-phosphate <=> D-Erythrose 4-phosphate + D-Xylulose 5-phosphate (R01067, EC 2.2.1.1). Catalysed by transketolase: EOS98_07315, EOS98_07320, tkt, EOS98_15050, EOS98_15055.
(9) D-Fructose 6-phosphate <=> alpha-D-Glucose 6-phosphate. alpha-D-Glucose 6-phosphate <=> D-Fructose 6-phosphate (R13199, EC 5.3.1.9). Catalysed by glucose-6-phosphate isomerase: EOS98_21215.
(10) alpha-D-Glucose 6-phosphate <=> beta-D-Glucose 6-phosphate (R02739, EC 5.3.1.9). Catalysed by glucose-6-phosphate isomerase: EOS98_21215.

Reaction sequence 2
(1) beta-D-Glucose 6-phosphate => D-Glucono-1,5-lactone 6-phosphate. Reaction R02736 (zwf), as in step 1 of reaction sequence 1.
(2) D-Glucono-1,5-lactone 6-phosphate => 6-Phospho-D-gluconate. Reaction R02035 (EOS98_15250), as in step 2 of reaction sequence 1.
(3) 6-Phospho-D-gluconate => 2-Dehydro-3-deoxy-6-phospho-D-gluconate. 6-Phospho-D-gluconate <=> 2-Dehydro-3-deoxy-6-phospho-D-gluconate + H2O (R02036, EC 4.2.1.12). Catalysed by phosphogluconate dehydratase: edd (EOS98_09685).
(4) 2-Dehydro-3-deoxy-6-phospho-D-gluconate <=> D-Glyceraldehyde 3-phosphate + Pyruvate (R05605, EC 4.1.2.14). Catalysed by 2-dehydro-3-deoxyphosphogluconate aldolase / (4S)-4-hydroxy-2-oxoglutarate aldolase: eda (EOS98_09690); 2-dehydro-3-deoxy-phosphogluconate aldolase: EOS98_00360.

Reaction sequence 3 (genes listed for only part of it)
(1) D-Ribulose 5-phosphate + Formaldehyde <=> D-arabino-Hex-3-ulose 6-phosphate. Reaction R05338. No gene is listed for this step.
(2) D-arabino-Hex-3-ulose 6-phosphate <=> D-Fructose 6-phosphate (R05339, EC 5.3.1.27). Catalysed by 6-phospho-3-hexuloisomerase: EOS98_20670.
(3) D-Fructose 6-phosphate => D-Fructose 1,6-bisphosphate. ATP + D-Fructose 6-phosphate <=> ADP + D-Fructose 1,6-bisphosphate (R00756, EC 2.7.1.11). Catalysed by 6-phosphofructokinase 1: EOS98_22000; 6-phosphofructokinase 2: pfkB (EOS98_12835).
(4) D-Fructose 1,6-bisphosphate <=> D-Glyceraldehyde 3-phosphate. D-Fructose 1,6-bisphosphate <=> Glycerone phosphate + D-Glyceraldehyde 3-phosphate (R01068, EC 4.1.2.13). Catalysed by fructose-bisphosphate aldolase, class II: EOS98_04035; fructose-bisphosphate aldolase, class I: EOS98_08265.

Further reactions
  D-Ribose 5-phosphate <=> 5-Phospho-alpha-D-ribose 1-diphosphate. ATP + D-Ribose 5-phosphate <=> AMP + 5-Phospho-alpha-D-ribose 1-diphosphate (R01049, EC 2.7.6.1). Catalysed by ribose-phosphate pyrophosphokinase: EOS98_10325.
  2-Dehydro-3-deoxy-D-gluconate => 2-Dehydro-3-deoxy-6-phospho-D-gluconate. ATP + 2-Dehydro-3-deoxy-D-gluconate <=> ADP + 2-Dehydro-3-deoxy-6-phospho-D-gluconate (R01541, EC 2.7.1.45). Catalysed by 2-dehydro-3-deoxygluconokinase: EOS98_01245.
  D-Fructose 1,6-bisphosphate => D-Fructose 6-phosphate. D-Fructose 1,6-bisphosphate + H2O <=> D-Fructose 6-phosphate + Orthophosphate (R00762, EC 3.1.3.11). Catalysed by fructose-1,6-bisphosphatase II: glpX (EOS98_21885); fructose-1,6-bisphosphatase I: EOS98_20160.
  alpha-D-Glucose 6-phosphate <=> beta-D-Fructose 6-phosphate (R02740, EC 5.3.1.9). Catalysed by glucose-6-phosphate isomerase: EOS98_21215.
  D-Gluconic acid => 6-Phospho-D-gluconate. ATP + D-Gluconic acid <=> ADP + 6-Phospho-D-gluconate (R01737, EC 2.7.1.12). Catalysed by gluconokinase: EOS98_19800, EOS98_01600.
  D-Gluconic acid <=> 2-Keto-D-gluconic acid. D-Gluconic acid + NADP+ <=> 2-Keto-D-gluconic acid + NADPH + H+ (R01739, EC 1.1.1.215). Catalysed by glyoxylate/hydroxypyruvate/2-ketogluconate reductase: EOS98_01050.
  D-Ribose <=> D-Ribose 5-phosphate. ATP + D-Ribose <=> ADP + D-Ribose 5-phosphate (R01051, EC 2.7.1.15). Catalysed by ribokinase: EOS98_22915, rbsK (EOS98_00230).
  alpha-D-Ribose 1-phosphate <=> D-Ribose 5-phosphate (R01057, EC 5.4.2.2, 5.4.2.7). Catalysed by phosphoglucomutase: EOS98_15630; phosphopentomutase: deoB (EOS98_19405).
  2-Deoxy-D-ribose 1-phosphate <=> 2-Deoxy-D-ribose 5-phosphate (R02749, EC 5.4.2.7). Catalysed by phosphopentomutase: deoB.
  2-Deoxy-D-ribose 5-phosphate <=> D-Glyceraldehyde 3-phosphate. 2-Deoxy-D-ribose 5-phosphate <=> D-Glyceraldehyde 3-phosphate + Acetaldehyde (R01066, EC 4.1.2.4). Catalysed by deoxyribose-phosphate aldolase: EOS98_19415.
  Deoxyribose <=> 2-Deoxy-D-ribose 5-phosphate. 2-Deoxy-D-ribose 5-phosphate + ADP <=> Deoxyribose + ATP (R02750, EC 2.7.1.15, 2.7.1.229). Catalysed by ribokinase: EOS98_22915, rbsK.
  D-Glucose => D-Glucono-1,5-lactone. D-Glucose + Ubiquinone <=> D-Glucono-1,5-lactone + Ubiquinol (R06620, EC 1.1.5.2). Catalysed by quinoprotein glucose dehydrogenase: EOS98_18365.
  2-Amino-2-deoxy-D-gluconate => D-Glucosaminate-6-phosphate. 2-Amino-2-deoxy-D-gluconate + Protein N(pi)-phospho-L-histidine <=> D-Glucosaminate-6-phosphate + Protein histidine (R10407, EC 2.7.1.203). Catalysed by D-glucosaminate PTS system EIIA component: EOS98_00335; D-glucosaminate PTS system EIIB component: EOS98_00340; D-glucosaminate PTS system EIIC component: EOS98_00345, EOS98_20685; D-glucosaminate PTS system EIID component: EOS98_00350.
  D-Glucosaminate-6-phosphate => 2-Dehydro-3-deoxy-6-phospho-D-gluconate. D-Glucosaminate-6-phosphate <=> 2-Dehydro-3-deoxy-6-phospho-D-gluconate + Ammonia (R10408, EC 4.3.1.29). Catalysed by D-glucosaminate-6-phosphate ammonia-lyase: EOS98_00355.

Name of this pathway: Pentose phosphate pathway - Salmonella sp. SSDFZ69
KEGG pathway salz00030
Class: Metabolism > Carbohydrate metabolism

Modules complete in this genome
  Glucuronate degradation, glucuronate => pyruvate + glyceraldehyde-3P (M00061)
  Pentose phosphate pathway (Pentose phosphate cycle) (M00004)
  PRPP biosynthesis, ribose-5P => PRPP (M00005)
  Pentose phosphate pathway, oxidative phase, glucose-6P => ribulose-5P (M00006)
  Pentose phosphate pathway, non-oxidative phase, fructose-6P => ribose-5P (M00007)
  Entner-Doudoroff pathway, glucose-6P => glyceraldehyde-3P + pyruvate (M00008)
